Steroid biosynthesis - Tuber melanosporum
KEGG pathway tml00100
Organism: Tuber melanosporum (Eukaryotes > Fungi > Ascomycetes > Pezizomycetes)
The steps and any description are KEGG's general ones. This genome's genes are matched to them by orthology.
Class: Metabolism > Lipid metabolism

[Ergocalciferol biosynthesis, FPP => ergosterol/ergocalciferol (module M00102, complete in this genome)]
1. trans,trans-Farnesyl diphosphate => Presqualene diphosphate. 2 trans,trans-Farnesyl diphosphate <=> Diphosphate + Presqualene diphosphate (R00702, EC 2.5.1.21). Catalysed by farnesyl-diphosphate farnesyltransferase: GSTUM_00004443001.
2. Presqualene diphosphate => Squalene. Presqualene diphosphate + NADPH + H+ <=> Diphosphate + Squalene + NADP+ (R02872, EC 2.5.1.21). Catalysed by farnesyl-diphosphate farnesyltransferase: GSTUM_00004443001.
3. Squalene => (S)-2,3-Epoxysqualene. Squalene + Oxygen + [Reduced NADPH---hemoprotein reductase] <=> (S)-2,3-Epoxysqualene + [Oxidized NADPH---hemoprotein reductase] + H2O (R02874, EC 1.14.14.17). Catalysed by squalene monooxygenase: GSTUM_00004857001.
4. (S)-2,3-Epoxysqualene <=> Lanosterol (R03199, EC 5.4.99.7). Catalysed by lanosterol synthase: GSTUM_00011699001.
5. Lanosterol => 4,4-Dimethyl-5alpha-cholesta-8,14,24-trien-3beta-ol. Lanosterol + 3 [Reduced NADPH---hemoprotein reductase] + 3 Oxygen <=> 4,4-Dimethyl-5alpha-cholesta-8,14,24-trien-3beta-ol + Formate + 3 [Oxidized NADPH---hemoprotein reductase] + 4 H2O (R05640, EC 1.14.14.154). Catalysed by sterol 14alpha-demethylase: GSTUM_00011943001.
6. 4,4-Dimethyl-5alpha-cholesta-8,14,24-trien-3beta-ol => 14-Demethyllanosterol. 14-Demethyllanosterol + NADP+ <=> 4,4-Dimethyl-5alpha-cholesta-8,14,24-trien-3beta-ol + NADPH + H+ (R05639, EC 1.3.1.70). Catalysed by Delta14-sterol reductase: GSTUM_00005658001.
7. 14-Demethyllanosterol => 4alpha-Methylzymosterol-4-carboxylate. 14-Demethyllanosterol + 6 Ferrocytochrome b5 + 3 Oxygen + 6 H+ <=> 4alpha-Methylzymosterol-4-carboxylate + 6 Ferricytochrome b5 + 4 H2O (R07509, EC 1.14.18.9). Catalysed by methylsterol monooxygenase: GSTUM_00002933001.
8. 4alpha-Methylzymosterol-4-carboxylate => 3-Keto-4-methylzymosterol. 4alpha-Methylzymosterol-4-carboxylate + NADP+ <=> 3-Keto-4-methylzymosterol + NADPH + H+ + CO2 (R07494, EC 1.1.1.170). Catalysed by sterol-4alpha-carboxylate 3-dehydrogenase (decarboxylating): GSTUM_00005894001.
9. 3-Keto-4-methylzymosterol => 4alpha-Methylzymosterol. 3-Keto-4-methylzymosterol + NADPH + H+ <=> 4alpha-Methylzymosterol + NADP+ (R07495, EC 1.1.1.270). Catalysed by 3-keto steroid reductase: GSTUM_00003619001.
10. 4alpha-Methylzymosterol => 4alpha-Carboxy-5alpha-cholesta-8,24-dien-3beta-ol. 4alpha-Methylzymosterol + 6 Ferrocytochrome b5 + 3 Oxygen + 6 H+ <=> 4alpha-Carboxy-5alpha-cholesta-8,24-dien-3beta-ol + 6 Ferricytochrome b5 + 4 H2O (R12403, EC 1.14.18.9). Catalysed by methylsterol monooxygenase: GSTUM_00002933001.
11. 4alpha-Carboxy-5alpha-cholesta-8,24-dien-3beta-ol => Zymosterone. 4alpha-Carboxy-5alpha-cholesta-8,24-dien-3beta-ol + NADP+ <=> Zymosterone + NADPH + H+ + CO2 (R12404, EC 1.1.1.170). Catalysed by sterol-4alpha-carboxylate 3-dehydrogenase (decarboxylating): GSTUM_00005894001.
12. Zymosterone => Zymosterol. Zymosterone + NADPH + H+ <=> Zymosterol + NADP+ (R12405, EC 1.1.1.270). Catalysed by 3-keto steroid reductase: GSTUM_00003619001.
13. Zymosterol => Fecosterol. S-Adenosyl-L-methionine + Zymosterol <=> S-Adenosyl-L-homocysteine + Fecosterol (R04427, EC 2.1.1.41). Catalysed by sterol 24-C-methyltransferase: GSTUM_00004489001.
14. Fecosterol <=> Episterol (R07497). Catalysed by C-8 sterol isomerase: GSTUM_00002798001.
15. Episterol => 5-Dehydroepisterol. Episterol + 2 Ferrocytochrome b5 + Oxygen + 2 H+ <=> 5-Dehydroepisterol + 2 Ferricytochrome b5 + 2 H2O (R07491, EC 1.14.19.20). Catalysed by Delta7-sterol 5-desaturase: GSTUM_00007875001.
16. 5-Dehydroepisterol => Ergosta-5,7,22,24(28)-tetraen-3beta-ol. 5-Dehydroepisterol + NADPH + H+ + Oxygen <=> Ergosta-5,7,22,24(28)-tetraen-3beta-ol + NADP+ + 2 H2O (R07506, EC 1.14.19.41). Catalysed by sterol 22-desaturase: GSTUM_00005882001.
17. Ergosta-5,7,22,24(28)-tetraen-3beta-ol => Ergosterol. Ergosterol + NADP+ <=> Ergosta-5,7,22,24(28)-tetraen-3beta-ol + NADPH + H+ (R05641, EC 1.3.1.71). Catalysed by Delta24(24(1))-sterol reductase: GSTUM_00002482001.
18. Ergosterol => Vitamin D2. Ergosterol + hn <=> Vitamin D2 (R03677). Non-enzymatic.

[Cholesterol biosynthesis, FPP => cholesterol (module M00101, partly present)]
1. trans,trans-Farnesyl diphosphate => Presqualene diphosphate. Reaction R00702 (GSTUM_00004443001), as in step 1 of module M00102.
2. Presqualene diphosphate => Squalene. Reaction R02872 (GSTUM_00004443001), as in step 2 of module M00102.
3. Squalene => (S)-2,3-Epoxysqualene. Reaction R02874 (GSTUM_00004857001), as in step 3 of module M00102.
4. (S)-2,3-Epoxysqualene => Lanosterol. Reaction R03199 (GSTUM_00011699001), as in step 4 of module M00102.
5. Lanosterol => 4,4-Dimethyl-5alpha-cholesta-8,14,24-trien-3beta-ol. Reaction R05640 (GSTUM_00011943001), as in step 5 of module M00102.
6. 4,4-Dimethyl-5alpha-cholesta-8,14,24-trien-3beta-ol => 14-Demethyllanosterol. Reaction R05639 (GSTUM_00005658001), as in step 6 of module M00102.
7. 14-Demethyllanosterol => 4alpha-Methylzymosterol-4-carboxylate. Reaction R07509 (GSTUM_00002933001), as in step 7 of module M00102.
8. 4alpha-Methylzymosterol-4-carboxylate => 3-Keto-4-methylzymosterol. Reaction R07494 (GSTUM_00005894001), as in step 8 of module M00102.
9. 3-Keto-4-methylzymosterol => 4alpha-Methylzymosterol. Reaction R07495 (GSTUM_00003619001), as in step 9 of module M00102.
10. 4alpha-Methylzymosterol => 4alpha-Carboxy-5alpha-cholesta-8,24-dien-3beta-ol. Reaction R12403 (GSTUM_00002933001), as in step 10 of module M00102.
11. 4alpha-Carboxy-5alpha-cholesta-8,24-dien-3beta-ol => Zymosterone. Reaction R12404 (GSTUM_00005894001), as in step 11 of module M00102.
12. Zymosterone => Zymosterol. Reaction R12405 (GSTUM_00003619001), as in step 12 of module M00102.
13. Zymosterol <=> 5alpha-Cholest-8-en-3beta-ol. Reaction R07498. No gene is listed for this step.
14. 5alpha-Cholest-8-en-3beta-ol => Lathosterol. Reaction R03353. No gene is listed for this step.
15. Lathosterol => 7-Dehydrocholesterol. Lathosterol + 2 Ferrocytochrome b5 + Oxygen + 2 H+ <=> 7-Dehydrocholesterol + 2 Ferricytochrome b5 + 2 H2O (R07215, EC 1.14.19.20). Catalysed by Delta7-sterol 5-desaturase: GSTUM_00007875001.
16. 7-Dehydrocholesterol => Cholesterol. Cholesterol + NAD+ <=> 7-Dehydrocholesterol + NADH + H+ (R01451, EC 1.3.1.21). Catalysed by 7-dehydrocholesterol reductase: GSTUM_00003588001. Alternatively: Cholesterol + NADP+ <=> 7-Dehydrocholesterol + NADPH + H+ (R01456, EC 1.3.1.21). Catalysed by 7-dehydrocholesterol reductase: GSTUM_00003588001.

[Further reactions]
* Cycloartenol => 24-Methylidenecycloartanol. Cycloartenol + S-Adenosyl-L-methionine <=> 24-Methylidenecycloartanol + S-Adenosyl-L-homocysteine (R07481, EC 2.1.1.41). Catalysed by sterol 24-C-methyltransferase: GSTUM_00004489001.
* Obtusifoliol => 4alpha-Methyl-5alpha-ergosta-8,14,24(28)-trien-3beta-ol. Obtusifoliol + 3 [Reduced NADPH---hemoprotein reductase] + 3 Oxygen <=> 4alpha-Methyl-5alpha-ergosta-8,14,24(28)-trien-3beta-ol + Formate + 3 [Oxidized NADPH---hemoprotein reductase] + 4 H2O (R05731, EC 1.14.14.154). Catalysed by sterol 14alpha-demethylase: GSTUM_00011943001.
* 4alpha-Methyl-5alpha-ergosta-8,14,24(28)-trien-3beta-ol => 4alpha-Methylfecosterol. 4alpha-Methyl-5alpha-ergosta-8,14,24(28)-trien-3beta-ol + NADPH + H+ <=> 4alpha-Methylfecosterol + NADP+ (R07483, EC 1.3.1.70). Catalysed by Delta14-sterol reductase: GSTUM_00005658001.
* Delta7-Avenasterol => 5-Dehydroavenasterol. Delta7-Avenasterol + 2 Ferrocytochrome b5 + Oxygen + 2 H+ <=> 5-Dehydroavenasterol + 2 Ferricytochrome b5 + 2 H2O (R07486, EC 1.14.19.20). Catalysed by Delta7-sterol 5-desaturase: GSTUM_00007875001.
* 5-Dehydroavenasterol <=> Isofucosterol (R07487, EC 1.3.1.21). Catalysed by 7-dehydrocholesterol reductase: GSTUM_00003588001.
* 5-Dehydroepisterol <=> 24-Methylenecholesterol (R07492, EC 1.3.1.21). Catalysed by 7-dehydrocholesterol reductase: GSTUM_00003588001.
* Episterol => 5,7,24(28)-Ergostatrienol. Episterol + 2 Ferrocytochrome b5 + Oxygen + 2 H+ <=> 5,7,24(28)-Ergostatrienol + 2 Ferricytochrome b5 + 2 H2O (R07505). Catalysed by Delta7-sterol 5-desaturase: GSTUM_00007875001.
* Lanosterol => 4,4-Dimethyl-5alpha-cholesta-8,14,24-trien-3beta-ol. Lanosterol + 6 Reduced ferredoxin + 6 H+ + 3 Oxygen <=> 4,4-Dimethyl-5alpha-cholesta-8,14,24-trien-3beta-ol + Formate + 6 Oxidized ferredoxin + 4 H2O (R12323, EC 1.14.15.36). Catalysed by sterol 14alpha-demethylase: GSTUM_00011943001.
* Cholesterol <=> Cholesterol ester. Acyl-CoA + Cholesterol <=> CoA + Cholesterol ester (R01461, EC 2.3.1.26). Catalysed by sterol O-acyltransferase: GSTUM_00000025001, GSTUM_00001327001.
* Cholesterol ester => Cholesterol. Cholesterol ester + H2O <=> Cholesterol + Fatty acid (R01462, EC 3.1.1.13). Catalysed by lysosomal acid lipase/cholesteryl ester hydrolase: GSTUM_00004969001; TAG lipase / steryl ester hydrolase / phospholipase A2 / LPA acyltransferase: GSTUM_00008945001.

[Modules complete in this genome]
* Ergocalciferol biosynthesis, FPP => ergosterol/ergocalciferol (M00102)
